allantoin degradation to ureidoglycolate I (urea producing)

Organism: Ananas comosus
Source: PineappleCyc enzyme list, placed on PMN pathways by enzyme name (computationally predicted pathway/genome database)

Identifier: PWY-5697
Pathway class: Allantoin Degradation
Evidence in the reference record: computational

Summary (from the reference record of this pathway):
Many organisms that degrade (S)-(+)-allantoin do so with the concomitant production of urea. There are two steps in which urea can form during allantoin degradation, and the first of them is the conversion of allantoate to (S)-ureidoglycolate (other organisms can perform this conversion with production of ammonia, see allantoin degradation to ureidoglycolate II (ammonia producing)). The enzyme responsible for this reaction is allantoicase, also known as allantoate amidinohydrolase. The urea that is formed is usually broken down to ammonia, either directly, by the enzyme urease, or in two steps, via the intermediate urea-1-carboxylate (see Urea Degradation).

Reaction steps:
1. (S)-(+)-allantoin + H2O => H+ + allantoate (EC 3.5.2.5; ALLANTOINASE-RXN)
   enzyme: allantoinase, encoded by Aco010292
2. H2O + allantoate => (S)-ureidoglycolate + urea (EC 3.5.3.4; ALLANTOICASE-RXN)
   no enzyme is linked to this step in the database

Genes (1): Aco010292
